Protoheme biosynthesis in Catellatospora citrea

Class: Porphyrin-containing compound metabolism. Proteins placed by automatic annotation (unreviewed entries).

Member: coproporphyrinogen III oxidase (coproporphyrin-forming) (EC 1.3.3.15). Genes: hemY (Cci01nite_30530, A0A8J3KMH6)
  coproporphyrinogen III + 3 O2 = coproporphyrin III + 3 H2O2 [RHEA:43436]
Member: coproporphyrin ferrochelatase (EC 4.99.1.9). Genes: hemH (Cci01nite_01330, A0A8J3K6K8)
  Fe-coproporphyrin III + 2 H(+) = coproporphyrin III + Fe(2+) [RHEA:49572]
